Organism: Spirosoma arboris. Proteins placed by automatic annotation (unreviewed entries).

Member: 3-hydroxyacyl-CoA dehydrogenase (EC 1.1.1.35). Genes: GO755_05510 (A0A7K1S6W7), GO755_17135 (A0A7K1SDB1)
  a (3S)-3-hydroxyacyl-CoA + NAD(+) = a 3-oxoacyl-CoA + NADH + H(+) [RHEA:22432]
Other members. Genes: GO755_09065 (A0A7K1S8N1)

Pathway: fatty acid beta-oxidation (lipid metabolism) in Spirosoma arboris.
